Organism: Acinetobacter celticus. Proteins placed by automatic annotation (unreviewed entries).

Member: thymidylate synthase (EC 2.1.1.45). Genes: thyA (BBP83_00620, A0A1C3D011)
  dUMP + (6R)-5,10-methylene-5,6,7,8-tetrahydrofolate = 7,8-dihydrofolate + dTMP [RHEA:12104]

Pathway: dTTP biosynthesis (pyrimidine metabolism) in Acinetobacter celticus.
